EMBL GEMs Halomonas lutea DSM 23508: Amino Acid Metabolism
Organism: Halomonas lutea DSM 23508
5 reactions and 6 genes.
The model file names no subsystems; reactions are grouped by the subsystem or pathway that their identifiers have in BiGG, VMH, KEGG or MetaCyc, so a group may be only a fragment of its pathway.

reaction | equation | compartment | EC | gene rule | PMID
L-alanine dehydrogenase | L-Alanine + H2O + NAD+ → H+ + NADH + Ammonium + Pyruvate | cytosol | 1.4.1.1 | WP_019019579.1 | -
Carboxyspermidine dehydrogenase | L-Aspartate 4-semialdehyde + H+ + NADPH + Putrescine → H2O + NADP+ + Carboxyspermidine | cytosol | 1.5.1.43 | WP_019018286.1 | -
Carboxynorspermidine decarboxylase | H+ + Carboxyspermidine → CO2 + Spermidine | cytosol | 4.1.1.96 | WP_019018285.1 | -
Ornithine transacetylase | N2-Acetyl-L-ornithine + L-Glutamate ⇌ N-Acetyl-L-glutamate + Ornithine | cytosol | 2.3.1.35 | WP_019018203.1 or WP_019020630.1 | -
Phosphoserine:homoserine phosphotransferase | L-Homoserine + O-Phospho-L-serine → O-Phospho-L-homoserine + L-Serine | cytosol | - | WP_019017176.1 | -